Glyoxylate cycle in Colletotrichum chlorophyti

Class: Carbohydrate metabolism. Proteins placed by automatic annotation (unreviewed entries).

Sub-pathway: (S)-malate from isocitrate
Step 2 of 2: malate synthase (EC 2.3.3.9). Genes: CCHL11_07724 (A0A1Q8S787)
  glyoxylate + acetyl-CoA + H2O = (S)-malate + CoA + H(+) [RHEA:18181]
